Organism: Acetomicrobium thermoterrenum DSM 13490. Proteins placed by automatic annotation (unreviewed entries).

Member: 3-deoxy-8-phosphooctulonate synthase (EC 2.5.1.55). Genes: kdsA (SAMN03080603_01644, A0A1H3GU91)
  D-arabinose 5-phosphate + phosphoenolpyruvate + H2O = 3-deoxy-alpha-D-manno-2-octulosonate-8-phosphate + phosphate [RHEA:14053]

Pathway: lipopolysaccharide biosynthesis (bacterial outer membrane biogenesis) in Acetomicrobium thermoterrenum DSM 13490.
